# Cytoskeleton organisation > microtubular network > microtubule dynamics > cortical microtubule organisation > Exocyst complex recruiting factor (VETH)

Organism: Helianthus annuus
Source: MapMan bin assignment (PLAZA 5.0)

Genes assigned to this bin (5):
HanXRQChr15g0468981, HanXRQChr01g0017041, HanXRQChr10g0304071, HanXRQChr12g0380461, HanXRQChr05g0151081

Identifier: 20.1.5.4.1
Parent bin: Cytoskeleton organisation > microtubular network > microtubule dynamics > cortical microtubule organisation
